Ribosome - Hymenobacter sp. PAMC 26628
KEGG pathway hyz03010
Organism: Hymenobacter sp. PAMC 26628 (Prokaryotes > Bacteria > Bacteroidota > Hymenobacter)
Projected from a reference pathway through KEGG orthologs, so not all of it need apply to this organism.
Class: Genetic Information Processing > Translation

[Genes]
  AXW84_02885: 16S ribosomal RNA [K01977]
  AXW84_14955: 16S ribosomal RNA [K01977]
  AXW84_20085: 16S ribosomal RNA [K01977]
  AXW84_02890: 23S ribosomal RNA [K01980]
  AXW84_14940: 23S ribosomal RNA [K01980]
  AXW84_20080: 23S ribosomal RNA [K01980]
  rrf (AXW84_02895): 5S ribosomal RNA [K01985]
  rrf (AXW84_14935): 5S ribosomal RNA [K01985]
  rrf (AXW84_20075): 5S ribosomal RNA [K01985]
  AXW84_15600: 30S ribosomal protein S1 [K02945]
  AXW84_17410: 30S ribosomal protein S2 [K02967]
  AXW84_17935: 30S ribosomal protein S3 [K02982]
  AXW84_17845: 30S ribosomal protein S4 [K02986]
  AXW84_17885: 30S ribosomal protein S5 [K02988]
  AXW84_15925: 30S ribosomal protein S6 [K02990]
  AXW84_17975: 30S ribosomal protein S7 [K02992]
  AXW84_17900: 30S ribosomal protein S8 [K02994]
  AXW84_17405: 30S ribosomal protein S9 [K02996]
  AXW84_17965: 30S ribosomal protein S10 [K02946]
  AXW84_17850: 30S ribosomal protein S11 [K02948]
  AXW84_17980: 30S ribosomal protein S12 [K02950]
  AXW84_17855: 30S ribosomal protein S13 [K02952]
  AXW84_09495: 30S ribosomal protein S15 [K02956]
  AXW84_16475: 30S ribosomal protein S16 [K02959]
  AXW84_17920: 30S ribosomal protein S17 [K02961]
  AXW84_15930: 30S ribosomal protein S18 [K02963]
  AXW84_17945: 30S ribosomal protein S19 [K02965]
  AXW84_04070: 30S ribosomal protein S20 [K02968]
  AXW84_18145: 30S ribosomal protein S21 [K02970]
  AXW84_18010: 50S ribosomal protein L1 [K02863]
  AXW84_17960: 50S ribosomal protein L3 [K02906]
  AXW84_17955: 50S ribosomal protein L4 [K02926]
  AXW84_17905: 50S ribosomal protein L5 [K02931]
  AXW84_17895: 50S ribosomal protein L6 [K02933]
  AXW84_15935: 50S ribosomal protein L9 [K02939]
  AXW84_18005: 50S ribosomal protein L10 [K02864]
  AXW84_18015: 50S ribosomal protein L11 [K02867]
  AXW84_18000: 50S ribosomal protein L7/L12 [K02935]
  AXW84_17400: 50S ribosomal protein L13 [K02871]
  AXW84_17915: 50S ribosomal protein L14 [K02874]
  AXW84_17875: 50S ribosomal protein L15 [K02876]
  AXW84_17930: 50S ribosomal protein L16 [K02878]
  AXW84_17835: 50S ribosomal protein L17 [K02879]
  AXW84_17890: 50S ribosomal protein L18 [K02881]
  AXW84_16490: 50S ribosomal protein L19 [K02884]
  AXW84_09520: 50S ribosomal protein L20 [K02887]
  AXW84_21660: 50S ribosomal protein L21 [K02888]
  AXW84_17940: 50S ribosomal protein L22 [K02890]
  AXW84_17950: 50S ribosomal protein L23 [K02892]
  AXW84_17910: 50S ribosomal protein L24 [K02895]
  AXW84_03920: 50S ribosomal protein L25/general stress protein Ctc [K02897]
  AXW84_21655: 50S ribosomal protein L27 [K02899]
  AXW84_00855: 50S ribosomal protein L28 [K02902]
  AXW84_17925: 50S ribosomal protein L29 [K02904]
  AXW84_17880: 50S ribosomal protein L30 [K02907]
  AXW84_17125: 50S ribosomal protein L31 [K02909]
  AXW84_10155: 50S ribosomal protein L32 [K02911]
  AXW84_00860: 50S ribosomal protein L33 [K02913]
  AXW84_02840: 50S ribosomal protein L34 [K02914]
  AXW84_09525: 50S ribosomal protein L35 [K02916]
